Glycine, serine and threonine metabolism in Trichoplax adhaerens
Subsystem of Path2Models BMID000000141392, a genome-scale metabolic model of Trichoplax adhaerens. It holds 29 reactions and 25 genes.
The model assigns no subsystems; reactions are grouped by the KEGG pathway of their KEGG reaction, so a group may be only a fragment of its pathway. Arrows are two-way because the pipeline did not curate directions.

1. L-serine hydro-lyase (adding homocysteine; L-cystathionine-forming) (MNXR1363_i), EC 4.2.1.22
   H2O + L-cystathionine dizwitterion <=> homocysteine zwitterion + L-serine  (intracellular)
   Genes: TRIADDRAFT_30632
   KEGG R01290

2. Trimethylaminoacetate:L-homosysteine S-methyltransferase (MNXR949_i), EC 2.1.1.5
   homocysteine zwitterion + betaine <=> N,N-dimethylglycine zwitterion + L-methionine zwitterion  (intracellular)
   Genes: TRIADDRAFT_63716 or TRIADDRAFT_60203
   KEGG R02821

3. N,N-dimethylglycine:electron-transfer flavoprotein oxidoreductase (demethylating) (MNXR59267_i), EC 1.5.8.4
   H2O + Electron-transferring flavoprotein + N,N-dimethylglycine zwitterion <=> a reduced electron-transfer flavoprotein + sarcosine + formaldehyde  (intracellular)
   Genes: TRIADDRAFT_54121
   KEGG R01565

4. sarcosine:electron-transfer flavoprotein oxidoreductase (demethylating) (MNXR59169_i), EC 1.5.8.3
   H2O + Electron-transferring flavoprotein + sarcosine <=> a reduced electron-transfer flavoprotein + glycine + formaldehyde  (intracellular)
   Genes: TRIADDRAFT_53512
   KEGG R00611

5. sarcosine:oxygen oxidoreductase (demethylating) (MNXR4772_i), EC 1.5.3.1
   H2O + sarcosine + dioxygen <=> hydrogen peroxide + glycine + formaldehyde  (intracellular)
   Genes: TRIADDRAFT_53512
   KEGG R00610

6. L-Serine:glyoxylate aminotransferase (MNXR5465_i), EC 2.6.1.45
   L-serine + glyoxylate <=> glycine + 3-hydroxypyruvate  (intracellular)
   Genes: TRIADDRAFT_26208
   KEGG R00588

7. 5,10-Methylenetetrahydrofolate:glycine hydroxymethyltransferase (MNXR2619_i), EC 2.1.2.1
   (6R)-5,10-methylenetetrahydrofolate + H2O + glycine <=> L-serine + (6S)-5,6,7,8-tetrahydrofolate  (intracellular)
   Genes: TRIADDRAFT_20682 or TRIADDRAFT_18436
   KEGG R00945

8. L-Serine:pyruvate aminotransferase (MNXR4896_i), EC 2.6.1.51
   pyruvate + L-serine <=> L-alanine zwitterion + 3-hydroxypyruvate  (intracellular)
   Genes: TRIADDRAFT_26208
   KEGG R00585

9. D-Glycerate:NAD+ 2-oxidoreductase (MNXR2769_i), EC 1.1.1.26, 1.1.1.29, 1.1.1.79, 1.1.1.81
   H(+) + NADH(2-) + 3-hydroxypyruvate <=> D-glycerate + NAD(+)  (intracellular)
   Genes: TRIADDRAFT_18802
   KEGG R01388

10. ATP:(R)-glycerate 3-phosphotransferase (MNXR2756_i), EC 2.7.1.31
   H(+) + 3-phospho-D-glycerate + ADP <=> D-glycerate + ATP  (intracellular)
   Genes: TRIADDRAFT_25450
   KEGG R01514

11. D-Glycerate:NADP+ 2-oxidoreductase (MNXR3016_i), EC 1.1.1.79, 1.1.1.81, 1.1.1.92
   H(+) + 3-hydroxypyruvate + NADPH <=> D-glycerate + NADP(+)  (intracellular)
   Genes: TRIADDRAFT_18802
   KEGG R01392

12. p-Cumic alcohol:NADP+ oxidoreductase (MNXR947_i), EC 1.2.1.8
   H2O + betaine aldehyde + NADP(+) <=> 2 H(+) + betaine + NADPH  (intracellular)
   Genes: TRIADDRAFT_35608
   KEGG R02566

13. p-cumic alcohol:NAD+ oxidoreductase (MNXR946_i), EC 1.2.1.3, 1.2.1.8
   H2O + betaine aldehyde + NAD(+) <=> 2 H(+) + NADH(2-) + betaine  (intracellular)
   Genes: TRIADDRAFT_35608
   KEGG R02565

14. 3-Phospho-D-glycerate:NAD+ 2-oxidoreductase (MNXR4184_i), EC 1.1.1.95
   H(+) + NADH(2-) + 3-phospho-hydroxypyruvate <=> 3-phospho-D-glycerate + NAD(+)  (intracellular)
   Genes: TRIADDRAFT_37449
   KEGG R01513

15. 2-Phospho-D-glycerate 2,3-phosphomutase (MNXR4195_i), EC 5.4.2.1, 5.4.2.4
   3-phospho-D-glycerate <=> 2-phospho-D-glycerate  (intracellular)
   Genes: TRIADDRAFT_32533
   KEGG R01518

16. L-threonine:NAD+ oxidoreductase (MNXR5057_i), EC 1.1.1.103
   2 H(+) + NADH(2-) + L-2-amino-3-oxobutanoate <=> L-threonine zwitterion + NAD(+)  (intracellular)
   Genes: TRIADDRAFT_24631
   KEGG R01465

17. dihydrolipoylprotein:NAD+ oxidoreductase (MNXR2572_i), EC 1.8.1.4
   H(+) + NADH(2-) + lipoylprotein <=> dihydrolipoylprotein + NAD(+)  (intracellular)
   Genes: TRIADDRAFT_63944
   KEGG R03815

18. S-aminomethyldihydrolipoylprotein:(6S)-tetrahydrofolate aminomethyltransferase (ammonia-forming) (MNXR55550_i), EC 2.1.2.10
   NH4(+) + dihydrolipoylprotein + (6R)-5,10-methylenetetrahydrofolate <=> (6S)-5,6,7,8-tetrahydrofolate + S(8)-aminomethyldihydrolipoylprotein  (intracellular)
   Genes: TRIADDRAFT_18436 or TRIADDRAFT_20682
   KEGG R04125

19. glycine:lipoylprotein oxidoreductase (decarboxylating and acceptor-aminomethylating) (MNXR55549_i), EC 1.4.4.2
   CO(2) + S(8)-aminomethyldihydrolipoylprotein <=> glycine + lipoylprotein  (intracellular)
   Genes: TRIADDRAFT_27926
   KEGG R03425

20. glycine:oxygen oxidoreductase (deaminating) (MNXR2774_i), EC 1.4.3.19, 1.4.3.3
   H2O + glycine + dioxygen <=> NH4(+) + hydrogen peroxide + glyoxylate  (intracellular)
   Genes: TRIADDRAFT_60526 or TRIADDRAFT_64116 or TRIADDRAFT_26208 or TRIADDRAFT_63204
   KEGG R00366

21. Glycine:2-oxoglutarate aminotransferase (MNXR33777_i), EC 2.6.1.4, 2.6.1.44
   2-oxoglutarate + glycine <=> glyoxylate + L-glutamate  (intracellular)
   Genes: TRIADDRAFT_26208 or TRIADDRAFT_63204 or TRIADDRAFT_60526 or TRIADDRAFT_64116
   KEGG R00372

22. 3-Phosphoserine:2-oxoglutarate aminotransferase (MNXR32268_i), EC 2.6.1.52
   2-oxoglutarate + O-phospho-L-serine <=> 3-phospho-hydroxypyruvate + L-glutamate  (intracellular)
   Genes: TRIADDRAFT_38236
   KEGG R04173

23. Glycine:ferricytochrome-c oxidoreductase (deaminating) (MNXR14580_i), EC 1.4.2.1
   H2O + 2 ferricytochrome c + glycine <=> 2 H(+) + NH4(+) + 2 ferrocytochrome c + glyoxylate  (intracellular)
   Genes: TRIADDRAFT_26208 or TRIADDRAFT_60526 or TRIADDRAFT_63204 or TRIADDRAFT_64116
   KEGG R00364

24. L-cystathionine cysteine-lyase (deaminating; 2-oxobutanoate-forming) (MNXR1358_i), EC 4.4.1.1
   H2O + L-cystathionine dizwitterion <=> NH4(+) + 2-oxobutanoate + L-cysteine zwitterion  (intracellular)
   Genes: TRIADDRAFT_36312
   KEGG R01001

25. L-serine hydro-lyase (adding hydrogen sulfide, L-cysteine-forming) (MNXR35532_i), EC 4.2.1.22, 4.4.1.1
   H2O + L-cysteine zwitterion <=> H(+) + L-serine + hydrogen sulfide  (intracellular)
   Genes: TRIADDRAFT_30632
   KEGG R00891

26. O-phospho-L-serine phosphohydrolase (MNXR4486_i), EC 3.1.3.2, 3.1.3.26, 3.1.3.3, 3.1.3.8
   H2O + O-phospho-L-serine <=> L-serine + phosphate  (intracellular)
   Genes: TRIADDRAFT_49601
   KEGG R00582

27. Acetyl-CoA:glycine C-acetyltransferase (MNXR2743_i), EC 2.3.1.29, 2.3.1.37
   H(+) + CoA + L-2-amino-3-oxobutanoate <=> acetyl-CoA(4-) + glycine  (intracellular)
   Genes: TRIADDRAFT_19375
   KEGG R00371

28. succinyl-CoA:glycine C-succinyltransferase (decarboxylating) (MNXR628_i), EC 2.3.1.37
   H(+) + glycine + succinyl-CoA(5-) <=> CoA + CO(2) + 5-aminolevulinate  (intracellular)
   Genes: TRIADDRAFT_55298
   KEGG R00830

29. S-Adenosyl-L-methionine:glycine N-methyltransferase (MNXR2795_i), EC 2.1.1.156, 2.1.1.162, 2.1.1.20
   H(+) + S-adenosyl-L-homocysteine + sarcosine <=> S-adenosyl-L-methionine + glycine  (intracellular)
   Genes: TRIADDRAFT_59780
   KEGG R00367